Organism: Eptatretus burgeri. Proteins placed by automatic annotation (unreviewed entries).

Member: glycogen(starch) synthase (EC 2.4.1.11). Genes: ENSEBUG00000014335.1 (A0A8C4R068), ENSEBUG00000016592.1 (A0A8C4R9V8), ENSEBUG00000016415.1 (A0A8C4RCC5)
  [(1->4)-alpha-D-glucosyl](n) + UDP-alpha-D-glucose = [(1->4)-alpha-D-glucosyl](n+1) + UDP + H(+) [RHEA:18549]
Member: UTP--glucose-1-phosphate uridylyltransferase (EC 2.7.7.9). Genes: ENSEBUG00000004688.1 (A0A8C4NG12), UGP2 (A0A8C4NM24)
  alpha-D-glucose 1-phosphate + UTP + H(+) = UDP-alpha-D-glucose + diphosphate [RHEA:19889]

Pathway: glycogen biosynthesis (glycan biosynthesis) in Eptatretus burgeri.
